Organism: Schrenkiella parvula
Source: MapMan bin assignment (PLAZA 5.0)

Genes assigned to this bin (1):
- Sp2g26190

MapMan bin: Photosynthesis > photophosphorylation > photosystem II > assembly > thylakoid biogenesis factor (CPSFL1)
Identifier: 1.1.1.3.25
Parent bin: Photosynthesis > photophosphorylation > photosystem II > assembly
